Glycerophospholipid metabolism in Mesonia phycicola DSM 21425
Subsystem of EMBL GEMs Mesonia phycicola DSM 21425, a genome-scale metabolic model of Mesonia phycicola DSM 21425. It holds 61 reactions and 6 genes.
The model file names no subsystems; reactions are grouped by the subsystem or pathway that their identifiers have in BiGG, VMH, KEGG or MetaCyc, so a group may be only a fragment of its pathway.

1. 2-acyl-glycerophospho-ethanolamine acyltransferase (n-C14:1) (2AGPEAT141)
   2-Acyl-sn-glycero-3-phosphoethanolamine (n-C14:1) + ATP + Tetradecenoate (n-C14:1) -> AMP + Phosphatidylethanolamine (ditetradec-7-enoyl, n-C14:1) + Diphosphate  (cytosol)

2. 2-acyl-glycerophospho-glycerol acyltransferase (n-C12:0) (2AGPGAT120)
   2-Acyl-sn-glycero-3-phosphoglycerol (n-C12:0) + ATP + Dodecanoate (n-C12:0) -> AMP + Phosphatidylglycerol (didodecanoyl, n-C12:0) + Diphosphate  (cytosol)

3. 2-acyl-glycerophospho-glycerol acyltransferase (n-C14:0) (2AGPGAT140)
   2-Acyl-sn-glycero-3-phosphoglycerol (n-C14:0) + ATP + Tetradecanoate (n-C14:0) -> AMP + Phosphatidylglycerol (ditetradecanoyl, n-C14:0) + Diphosphate  (cytosol)

4. 2-acyl-glycerophospho-glycerol acyltransferase (n-C14:1) (2AGPGAT141)
   2-Acyl-sn-glycero-3-phosphoglycerol (n-C14:1) + ATP + Tetradecenoate (n-C14:1) -> AMP + Phosphatidylglycerol (ditetradec-7-enoyl, n-C14:1) + Diphosphate  (cytosol)

5. 2-acyl-glycerophospho-glycerol acyltransferase (n-C16:0) (2AGPGAT160)
   2-Acyl-sn-glycero-3-phosphoglycerol (n-C16:0) + ATP + Hexadecanoate (n-C16:0) -> AMP + Phosphatidylglycerol (dihexadecanoyl, n-C16:0) + Diphosphate  (cytosol)

6. 2-acyl-glycerophospho-glycerol acyltransferase (n-C18:0) (2AGPGAT180)
   2-Acyl-sn-glycero-3-phosphoglycerol (n-C18:0) + ATP + Octadecanoate (n-C18:0) -> AMP + Phosphatidylglycerol (dioctadecanoyl, n-C18:0) + Diphosphate  (cytosol)

7. Diacylglycerol kinase (n-C16:1) (DAGK161)
   1,2-Diacyl-sn-glycerol (dihexadec-9-enoyl, n-C16:1) + ATP -> ADP + H+ + 1,2-dihexadec-9-enoyl-sn-glycerol 3-phosphate  (cytosol)

8. CDP-diacylglycerol synthetase (n-C16:1) (DASYN161), EC 2.7.7.41
   CTP + H+ + 1,2-dihexadec-9-enoyl-sn-glycerol 3-phosphate -> CDP-1,2-dihexadec-9-enoylglycerol + Diphosphate  (cytosol)
   Genes: WP_073151609.1

9. Phosphatidylserine syntase (n-C16:1) (PSSA161), EC 2.7.8.8
   CDP-1,2-dihexadec-9-enoylglycerol + L-Serine -> CMP + H+ + Phosphatidylserine (dihexadec-9-enoyl, n-C16:1)  (cytosol)
   Genes: WP_073147558.1

10. Phosphatidylserine decarboxylase (n-C16:1) (PSD161), EC 4.1.1.65
   H+ + Phosphatidylserine (dihexadec-9-enoyl, n-C16:1) -> CO2 + Phosphatidylethanolamine (dihexadec-9enoyl, n-C16:1)  (cytosol)
   Genes: WP_073147302.1

11. Diacylglycerol kinase (n-C18:1) (DAGK181)
   1,2-Diacyl-sn-glycerol (dioctadec-11-enoyl, n-C18:1) + ATP -> ADP + H+ + 1,2-dioctadec-11-enoyl-sn-glycerol 3-phosphate  (cytosol)

12. CDP-diacylglycerol synthetase (n-C18:1) (DASYN181), EC 2.7.7.41
   CTP + H+ + 1,2-dioctadec-11-enoyl-sn-glycerol 3-phosphate -> CDP-1,2-dioctadec-11-enoylglycerol + Diphosphate  (cytosol)
   Genes: WP_073151609.1

13. Phosphatidylglycerol synthase (n-C18:1) (PGSA181), EC 2.7.8.5
   CDP-1,2-dioctadec-11-enoylglycerol + Glycerol 3-phosphate -> CMP + H+ + Phosphatidylglycerophosphate (dioctadec-11-enoyl, n-C18:1)  (cytosol)

14. Phosphatidylglycerol phosphate phosphatase (n-C18:1) (PGPP181), EC 3.1.3.27
   H2O + Phosphatidylglycerophosphate (dioctadec-11-enoyl, n-C18:1) -> Phosphatidylglycerol (dioctadec-11-enoyl, n-C18:1) + Phosphate  (cytosol)

15. Phosphatidylserine syntase (n-C18:1) (PSSA181), EC 2.7.8.8
   CDP-1,2-dioctadec-11-enoylglycerol + L-Serine -> CMP + H+ + Phosphatidylserine (dioctadec-11-enoyl, n-C18:1)  (cytosol)
   Genes: WP_073147558.1

16. Phosphatidylserine decarboxylase (n-C18:1) (PSD181), EC 4.1.1.65
   H+ + Phosphatidylserine (dioctadec-11-enoyl, n-C18:1) -> CO2 + Phosphatidylethanolamine (dioctadec-11-enoyl, n-C18:1)  (cytosol)
   Genes: WP_073147302.1

17. Lysophospholipase L2 (2-acylglycerophosphotidate, n-C16:1) (LPLIPAL2A161)
   2-hexadec-9-enoyl-sn-glycerol 3-phosphate + H2O -> Glycerol 3-phosphate + 2 H+ + Hexadecenoate (n-C16:1)  (cytosol)

18. Glycerol-3-phosphate acyltransferase (C12:0) (G3PAT120), EC 2.3.1.15
   Dodecanoyl-ACP (n-C12:0ACP) + Glycerol 3-phosphate -> 1-dodecanoyl-sn-glycerol 3-phosphate + Acyl carrier protein  (cytosol)

19. 1-tetradecanoyl-sn-glycerol 3-phosphate O-acyltransferase (n-C12:0) (AGPAT120), EC 2.3.1.51
   1-dodecanoyl-sn-glycerol 3-phosphate + Dodecanoyl-ACP (n-C12:0ACP) -> Acyl carrier protein + 1,2-didodecanoyl-sn-glycerol 3-phosphate  (cytosol)
   Genes: WP_073150147.1 or WP_073150442.1

20. CDP-diacylglycerol synthetase (n-C12:0) (DASYN120), EC 2.7.7.41
   CTP + H+ + 1,2-didodecanoyl-sn-glycerol 3-phosphate -> CDP-1,2-didodecanoylglycerol + Diphosphate  (cytosol)
   Genes: WP_073151609.1

21. Phosphatidylserine syntase (n-C12:0) (PSSA120), EC 2.7.8.8
   CDP-1,2-didodecanoylglycerol + L-Serine -> CMP + H+ + Phosphatidylserine (didodecanoyl, n-C12:0)  (cytosol)
   Genes: WP_073147558.1

22. Phosphatidylserine decarboxylase (n-C12:0) (PSD120), EC 4.1.1.65
   H+ + Phosphatidylserine (didodecanoyl, n-C12:0) -> CO2 + Phosphatidylethanolamine (didodecanoyl, n-C12:0)  (cytosol)
   Genes: WP_073147302.1

23. Glycerol-3-phosphate acyltransferase (C14:0) (G3PAT140), EC 2.3.1.15
   Glycerol 3-phosphate + Myristoyl-ACP (n-C14:0ACP) -> 1-tetradecanoyl-sn-glycerol 3-phosphate + Acyl carrier protein  (cytosol)

24. 1-tetradecanoyl-sn-glycerol 3-phosphate O-acyltransferase (n-C14:0) (AGPAT140), EC 2.3.1.51
   1-tetradecanoyl-sn-glycerol 3-phosphate + Myristoyl-ACP (n-C14:0ACP) -> Acyl carrier protein + 1,2-ditetradecanoyl-sn-glycerol 3-phosphate  (cytosol)
   Genes: WP_073150442.1

25. CDP-diacylglycerol synthetase (n-C14:0) (DASYN140), EC 2.7.7.41
   CTP + H+ + 1,2-ditetradecanoyl-sn-glycerol 3-phosphate -> CDP-1,2-ditetradecanoylglycerol + Diphosphate  (cytosol)
   Genes: WP_073151609.1

26. Phosphatidylserine syntase (n-C14:0) (PSSA140)
   CDP-1,2-ditetradecanoylglycerol + L-Serine -> CMP + H+ + Phosphatidylserine (ditetradecanoyl, n-C14:0)  (cytosol)
   Genes: WP_073147558.1

27. Phosphatidylserine decarboxylase (n-C14:0) (PSD140)
   H+ + Phosphatidylserine (ditetradecanoyl, n-C14:0) -> CO2 + Phosphatidylethanolamine (ditetradecanoyl, n-C14:0)  (cytosol)
   Genes: WP_073147302.1

28. Glycerol-3-phosphate acyltransferase (C16:0) (G3PAT160), EC 2.3.1.15
   Glycerol 3-phosphate + Palmitoyl-ACP (n-C16:0ACP) -> 1-hexadecanoyl-sn-glycerol 3-phosphate + Acyl carrier protein  (cytosol)

29. 1-hexadecanoyl-sn-glycerol 3-phosphate O-acyltransferase (n-C16:0) (AGPAT160), EC 2.3.1.51
   1-hexadecanoyl-sn-glycerol 3-phosphate + Palmitoyl-ACP (n-C16:0ACP) -> Acyl carrier protein + 1,2-dihexadecanoyl-sn-glycerol 3-phosphate  (cytosol)
   Genes: WP_073150147.1 or WP_073150442.1

30. CDP-diacylglycerol synthetase (n-C16:0) (DASYN160), EC 2.7.7.41
   CTP + H+ + 1,2-dihexadecanoyl-sn-glycerol 3-phosphate -> CDP-1,2-dihexadecanoylglycerol + Diphosphate  (cytosol)
   Genes: WP_073151609.1

31. Phosphatidylserine syntase (n-C16:0) (PSSA160), EC 2.7.8.8
   CDP-1,2-dihexadecanoylglycerol + L-Serine -> CMP + H+ + Phosphatidylserine (dihexadecanoyl, n-C16:0)  (cytosol)
   Genes: WP_073147558.1

32. Phosphatidylserine decarboxylase (n-C16:0) (PSD160), EC 4.1.1.65
   H+ + Phosphatidylserine (dihexadecanoyl, n-C16:0) -> CO2 + Phosphatidylethanolamine (dihexadecanoyl, n-C16:0)  (cytosol)
   Genes: WP_073147302.1

33. Glycerol-3-phosphate acyltransferase (C16:1) (G3PAT161), EC 2.3.1.15
   Glycerol 3-phosphate + Cis-hexadec-9-enoyl-[acyl-carrier protein] (n-C16:1) -> 1-hexadec-9-enoyl-sn-glycerol 3-phosphate + Acyl carrier protein  (cytosol)

34. 1-hexadec-7-enoyl-sn-glycerol 3-phosphate O-acyltransferase (n-C16:1) (AGPAT161), EC 2.3.1.51
   1-hexadec-9-enoyl-sn-glycerol 3-phosphate + Cis-hexadec-9-enoyl-[acyl-carrier protein] (n-C16:1) -> Acyl carrier protein + 1,2-dihexadec-9-enoyl-sn-glycerol 3-phosphate  (cytosol)
   Genes: WP_073150147.1 or WP_073150442.1

35. Glycerol-3-phosphate acyltransferase (C18:0) (G3PAT180), EC 2.3.1.15
   Glycerol 3-phosphate + Octadecanoyl-ACP (n-C18:0ACP) -> 1-octadecanoyl-sn-glycerol 3-phosphate + Acyl carrier protein  (cytosol)

36. 1-octadecanoyl-sn-glycerol 3-phosphate O-acyltransferase (n-C18:0) (AGPAT180), EC 2.3.1.51
   1-octadecanoyl-sn-glycerol 3-phosphate + Octadecanoyl-ACP (n-C18:0ACP) -> Acyl carrier protein + 1,2-dioctadecanoyl-sn-glycerol 3-phosphate  (cytosol)
   Genes: WP_073150147.1 or WP_073150442.1

37. CDP-diacylglycerol synthetase (n-C18:0) (DASYN180), EC 2.7.7.41
   CTP + H+ + 1,2-dioctadecanoyl-sn-glycerol 3-phosphate -> CDP-1,2-dioctadecanoylglycerol + Diphosphate  (cytosol)
   Genes: WP_073151609.1

38. Phosphatidylserine syntase (n-C18:0) (PSSA180), EC 2.7.8.8
   CDP-1,2-dioctadecanoylglycerol + L-Serine -> CMP + H+ + Phosphatidylserine (dioctadecanoyl, n-C18:0)  (cytosol)
   Genes: WP_073147558.1

39. Phosphatidylserine decarboxylase (n-C18:0) (PSD180), EC 4.1.1.65
   H+ + Phosphatidylserine (dioctadecanoyl, n-C18:0) -> CO2 + Phosphatidylethanolamine (dioctadecanoyl, n-C18:0)  (cytosol)
   Genes: WP_073147302.1

40. Glycerol-3-phosphate acyltransferase (C18:1) (G3PAT181), EC 2.3.1.15
   Glycerol 3-phosphate + Cis-octadec-11-enoyl-[acyl-carrier protein] (n-C18:1) -> 1-octadec-11-enoyl-sn-glycerol 3-phosphate + Acyl carrier protein  (cytosol)

41. 1-octadec-7-enoyl-sn-glycerol 3-phosphate O-acyltransferase (n-C18:1) (AGPAT181), EC 2.3.1.51
   1-octadec-11-enoyl-sn-glycerol 3-phosphate + Cis-octadec-11-enoyl-[acyl-carrier protein] (n-C18:1) -> Acyl carrier protein + 1,2-dioctadec-11-enoyl-sn-glycerol 3-phosphate  (cytosol)
   Genes: WP_073150147.1 or WP_073150442.1

42. Glycerol-3-phosphate dehydrogenase (NAD) (G3PD1), EC 1.1.1.94
   Glycerol 3-phosphate + NAD+ <-> Dihydroxyacetone phosphate + H+ + NADH  (cytosol)
   Genes: WP_073149040.1

43. Phosphatidate phosphatase (periplasmic, n-C16:1) (PAPA161pp)
   H2O + 1,2-dihexadec-9-enoyl-sn-glycerol 3-phosphate -> 1,2-Diacyl-sn-glycerol (dihexadec-9-enoyl, n-C16:1) + Phosphate  (periplasm)

44. Phosphatidate phosphatase (periplasmic, n-C18:1) (PAPA181pp)
   H2O + 1,2-dioctadec-11-enoyl-sn-glycerol 3-phosphate -> 1,2-Diacyl-sn-glycerol (dioctadec-11-enoyl, n-C18:1) + Phosphate  (periplasm)

45. Phospholipase A1 (phosphatidate, n-C16:1) (periplasm) (PLIPA1A161pp)
   H2O + 1,2-dihexadec-9-enoyl-sn-glycerol 3-phosphate -> 2-hexadec-9-enoyl-sn-glycerol 3-phosphate + Hexadecenoate (n-C16:1)  (periplasm)

46. Phospholipase A1 (phosphatidylethanolamine, n-C14:1) (periplasm) (PLIPA1E141pp)
   H2O + Phosphatidylethanolamine (ditetradec-7-enoyl, n-C14:1) -> 2-Acyl-sn-glycero-3-phosphoethanolamine (n-C14:1) + H+ + Tetradecenoate (n-C14:1)  (periplasm)

47. Phospholipase A1 (phosphatidylglycerol, n-C12:0) (periplasm) (PLIPA1G120pp)
   H2O + Phosphatidylglycerol (didodecanoyl, n-C12:0) -> 2-Acyl-sn-glycero-3-phosphoglycerol (n-C12:0) + Dodecanoate (n-C12:0) + H+  (periplasm)

48. Phospholipase A1 (phosphatidylglycerol, n-C14:0) (periplasm) (PLIPA1G140pp)
   H2O + Phosphatidylglycerol (ditetradecanoyl, n-C14:0) -> 2-Acyl-sn-glycero-3-phosphoglycerol (n-C14:0) + H+ + Tetradecanoate (n-C14:0)  (periplasm)

49. Phospholipase A1 (phosphatidylglycerol, n-C14:1) (periplasm) (PLIPA1G141pp)
   H2O + Phosphatidylglycerol (ditetradec-7-enoyl, n-C14:1) -> 2-Acyl-sn-glycero-3-phosphoglycerol (n-C14:1) + H+ + Tetradecenoate (n-C14:1)  (periplasm)

50. Phospholipase A1 (phosphatidylglycerol, n-C16:0) (periplasm) (PLIPA1G160pp)
   H2O + Phosphatidylglycerol (dihexadecanoyl, n-C16:0) -> 2-Acyl-sn-glycero-3-phosphoglycerol (n-C16:0) + H+ + Hexadecanoate (n-C16:0)  (periplasm)

51. Phospholipase A1 (phosphatidylglycerol, n-C18:0) (periplasm) (PLIPA1G180pp)
   H2O + Phosphatidylglycerol (dioctadecanoyl, n-C18:0) -> 2-Acyl-sn-glycero-3-phosphoglycerol (n-C18:0) + H+ + Octadecanoate (n-C18:0)  (periplasm)

52. Phospholipase A2 (phosphatidylethanolamine, n-C12:0) (periplasm) (PLIPA2E120pp)
   H2O + Phosphatidylethanolamine (didodecanoyl, n-C12:0) -> 1-Acyl-sn-glycero-3-phosphoethanolamine (n-C12:0) + Dodecanoate (n-C12:0) + H+  (periplasm)

53. Lysophospholipase L1 (2-acylglycerophosphoethanolamine, n-C12:0) (periplasm) (LPLIPAL1E120pp)
   1-Acyl-sn-glycero-3-phosphoethanolamine (n-C12:0) + H2O -> Dodecanoate (n-C12:0) + Sn-Glycero-3-phosphoethanolamine + H+  (periplasm)

54. Phospholipase A2 (phosphatidylethanolamine, n-C14:0) (periplasm) (PLIPA2E140pp)
   H2O + Phosphatidylethanolamine (ditetradecanoyl, n-C14:0) -> 1-Acyl-sn-glycero-3-phosphoethanolamine (n-C14:0) + H+ + Tetradecanoate (n-C14:0)  (periplasm)

55. Lysophospholipase L1 (2-acylglycerophosphoethanolamine, n-C14:0) (periplasm) (LPLIPAL1E140pp)
   1-Acyl-sn-glycero-3-phosphoethanolamine (n-C14:0) + H2O -> Sn-Glycero-3-phosphoethanolamine + H+ + Tetradecanoate (n-C14:0)  (periplasm)

56. Phospholipase A2 (phosphatidylethanolamine, n-C16:0) (periplasm) (PLIPA2E160pp)
   H2O + Phosphatidylethanolamine (dihexadecanoyl, n-C16:0) -> 1-Acyl-sn-glycero-3-phosphoethanolamine (n-C16:0) + H+ + Hexadecanoate (n-C16:0)  (periplasm)

57. Lysophospholipase L1 (2-acylglycerophosphoethanolamine, n-C16:0) (periplasm) (LPLIPAL1E160pp)
   1-Acyl-sn-glycero-3-phosphoethanolamine (n-C16:0) + H2O -> Sn-Glycero-3-phosphoethanolamine + H+ + Hexadecanoate (n-C16:0)  (periplasm)

58. Phospholipase A2 (phosphatidylethanolamine, n-C18:0) (periplasm) (PLIPA2E180pp)
   H2O + Phosphatidylethanolamine (dioctadecanoyl, n-C18:0) -> 1-Acyl-sn-glycero-3-phosphoethanolamine (n-C18:0) + H+ + Octadecanoate (n-C18:0)  (periplasm)

59. Lysophospholipase L1 (2-acylglycerophosphoethanolamine, n-C18:0) (periplasm) (LPLIPAL1E180pp)
   1-Acyl-sn-glycero-3-phosphoethanolamine (n-C18:0) + H2O -> Sn-Glycero-3-phosphoethanolamine + H+ + Octadecanoate (n-C18:0)  (periplasm)

60. Phospholipase A2 (phosphatidylglycerol, n-C18:1) (periplasm) (PLIPA2G181pp)
   H2O + Phosphatidylglycerol (dioctadec-11-enoyl, n-C18:1) -> 1-Acyl-sn-glycero-3-phosphoglycerol (n-C18:1) + H+ + Octadecenoate (n-C18:1)  (periplasm)

61. Lysophospholipase L1 (2-acylglycerophosphoglycerol, n-C18:1) (periplasm) (LPLIPAL1G181pp)
   1-Acyl-sn-glycero-3-phosphoglycerol (n-C18:1) + H2O -> Glycerophosphoglycerol + H+ + Octadecenoate (n-C18:1)  (periplasm)

Genes: WP_073150147.1, WP_073150442.1, WP_073151609.1, WP_073149040.1, WP_073147302.1, WP_073147558.1